7-cyano-7-deazaguanine biosynthesis in Rickettsia peacockii str. Rustic

Class: Purine metabolism. Proteins placed by automatic annotation (unreviewed entries).

Member: 6-carboxytetrahydropterin synthase (EC 4.1.2.50). Genes: RPR_02095 (C4K117)
  7,8-dihydroneopterin 3'-triphosphate + H2O = 6-carboxy-5,6,7,8-tetrahydropterin + triphosphate + acetaldehyde + 2 H(+) [RHEA:27966]
Member: 7-carboxy-7-deazaguanine synthase (EC 4.3.99.3). Genes: queE (RPR_03635, C4K1L2)
  6-carboxy-5,6,7,8-tetrahydropterin + H(+) = 7-carboxy-7-carbaguanine + NH4(+) [RHEA:27974]
